Organism: Camellia sinensis
Source: TeaCyc enzyme list, placed on PMN pathways by enzyme name (computationally predicted pathway/genome database)

Reaction steps:
1. L-glutamate + ATP => γ-L-glutamyl 5-phosphate + ADP (EC 2.7.2.11)
   enzyme: glutamate 5-kinase, encoded by CSS0012426, CSS0033508, CSS0013546, CSS0036237, CSS0049625
2. γ-L-glutamyl 5-phosphate + NADPH + H+ => L-glutamate 5-semialdehyde + phosphate + NADP+ (EC 1.2.1.41)
   enzyme: glutamate-5-semialdehyde dehydrogenase, encoded by CSS0012426, CSS0033508, CSS0013546, CSS0036237, CSS0049625
3. L-glutamate 5-semialdehyde <=> H+ + H2O + (S)-1-pyrroline-5-carboxylate (spontaneous)
4. (S)-1-pyrroline-5-carboxylate + NAD(P)H + 2 H+ => L-proline + NAD(P)+ (EC 1.5.1.2)
   enzyme: pyrroline-5-carboxylate reductase, encoded by CSS0041120

Genes (6): CSS0012426, CSS0033508, CSS0013546, CSS0036237, CSS0049625, CSS0041120

This is the pathway L-proline biosynthesis I

Identifier: PROSYN-PWY
Pathway class: L-proline Biosynthesis
Linked pathways: L-glutamate -> L-glutamate Biosynthesis
Evidence in the reference record: experimental
